Organism: Arcobacter acticola. Proteins placed by automatic annotation (unreviewed entries).

Sub-pathway: prephenate from chorismate
Step 1 of 1: chorismate mutase (EC 5.4.99.5); prephenate dehydratase (EC 4.2.1.51). Genes: pheA (AACT_2724, A0A6M8F3D1)
  chorismate = prephenate [RHEA:13897]
  prephenate + H(+) = 3-phenylpyruvate + CO2 + H2O [RHEA:21648]

Pathway: prephenate biosynthesis (metabolic intermediate biosynthesis) in Arcobacter acticola.
